Organism: Escherichia coli (strain SE11)
Category: Metabolite Pathway / Metabolic
Propagated by homology from SMP0002107

Description
ADP-L-glycero-β-D-manno-heptose is a precursor for the inner core lipopolysaccharide (LPS), which is the outer membrane of Gram-negative bacteria. LPS is consisted of lipid A, a core oligosaccharide, and an O-specific polysaccharide (O antigen). This biosynthesis pathway starts with catalyzation of D-sedoheptulose 7-phosphate that produced from pentose phosphate pathway to form D-glycero-D-manno-heptose 7-phosphate by lysophospholipid acyltransferase. D-glycero-D-manno-heptose 7-phosphate later undergoes catalyze to form D-glycero-β-D-manno-heptose 1,7-bisphosphate by fused heptose 7-phosphate kinase (also known as heptose 1-phosphate adenyltransferase) that powered by ATP. D-glycero-β-D-manno-heptose 1,7-bisphosphate will go through hydrolysis by D,D-heptose 1,7-bisphosphate phosphatase to form D-glycero-β-D-manno-heptose 1-phosphate and a phosphate. D-glycero-β-D-manno-heptose 1-phosphate will form ADP-D-Glycero-D-manno-heptose and diphosphate, and eventually ADP-D-Glycero-D-manno-heptose will be biotransformed to ADP-L-glycero-β-D-manno-heptose as the end product of this pathway by ADP-L-glycero-D-mannoheptose-6-epimerase.

Genes in the diagram
rbsK

Compounds and other labels in the diagram
Adenosine diphosphate; Adenosine triphosphate; ADP-D-Glycero-D-manno-heptose; ADP-L-glycero-β-D-manno-heptose; D-glycero-D-manno-heptose 7-phosphate; D-glycero-β-D-manno-heptose 1,7-bisphosphate; D-glycero-β-D-manno-heptose 1-phosphate; D-Sedoheptulose 7-phosphate; diphosphate; Hydrogen Ion; Lipopolysaccharide; Phosphate; Water

Pathway: ADP-L-glycero-beta-D-manno-heptose Biosynthesis (SMP0483847, PW506477)